# Tyrosine metabolism - Candidatus Electronema aureum
KEGG pathway eaq00350
Organism: Candidatus Electronema aureum (Prokaryotes > Bacteria > Thermodesulfobacteriota > Electronema)
Projected from a reference pathway through KEGG orthologs, so not all of it need apply to this organism.
Only part of this genome's gene assignments is listed here.
Class: Metabolism > Amino acid metabolism

## Reactions
- Succinate semialdehyde => Succinate. Succinate semialdehyde + NAD+ + H2O <=> Succinate + NADH + H+ (R00713, EC 1.2.1.16). Catalysed by succinate-semialdehyde dehydrogenase / glutarate-semialdehyde dehydrogenase: LDFHOB_09955.
- Succinate semialdehyde => Succinate. Succinate semialdehyde + NADP+ + H2O <=> Succinate + NADPH + H+ (R00714, EC 1.2.1.16, 1.2.1.79). Catalysed by succinate-semialdehyde dehydrogenase / glutarate-semialdehyde dehydrogenase: LDFHOB_09955.
- 3,4-Dihydroxyphenylethyleneglycol <=> 3,4-Dihydroxymandelaldehyde. 3,4-Dihydroxyphenylethyleneglycol + NAD+ <=> 3,4-Dihydroxymandelaldehyde + NADH + H+ (R04880, EC 1.1.1.1). Catalysed by alcohol dehydrogenase: LDFHOB_12160.
